Histidine metabolism in Pleurocapsa sp. PCC 7327
Subsystem of KBase model GCF_000317025.1, a genome-scale metabolic model of Pleurocapsa sp. PCC 7327. It holds 11 reactions and 13 genes.
The model file names no subsystems; reactions are grouped by the subsystem or pathway that their identifiers have in BiGG, VMH, KEGG or MetaCyc, so a group may be only a fragment of its pathway.

- 2-Oxoglutarate + L-histidinol-phosphate <-> L-Glutamate + imidazole acetol-phosphate in the cytosol. 5-Amino-2-oxopentanoate:2-oxoglutarate aminotransferase (EC 2.6.1.9), encoded by PLE7327_RS22005.
- ATP + PRPP -> PPi + H+ + Phosphoribosyl-ATP in the cytosol. 1-(5-phospho-D-ribosyl)-ATP:diphosphate phospho-alpha-D-ribosyl-transferase (EC 2.4.2.17), encoded by PLE7327_RS22180 or PLE7327_RS20660.
- H2O + Phosphoribosyl-ATP -> PPi + 2 H+ + Phosphoribosyl-AMP in the cytosol. Phosphoribosyl-ATP pyrophosphohydrolase (EC 3.6.1.31), encoded by PLE7327_RS16555 and PLE7327_RS18545.
- H2O + Phosphoribosyl-AMP <-> phosphoribosylformiminoaicar-phosphate in the cytosol. 1-(5-phospho-D-ribosyl)-AMP 1,6-hydrolase (EC 3.5.4.19), encoded by PLE7327_RS16555 and PLE7327_RS18545.
- H+ + phosphoribosylformiminoaicar-phosphate <-> phosphoribulosylformimino-AICAR-phosphate in the cytosol. N-(5'-Phospho-D-ribosylformimino)-5-amino-1- (5''-phospho-D-ribosyl)-4-imidazolecarboxamide ketol-isomerase (EC 5.3.1.16), encoded by PLE7327_RS14030.
- L-Glutamine + phosphoribulosylformimino-AICAR-phosphate -> L-Glutamate + 2 H+ + D-erythro-imidazol-glycerol-phosphate + AICAR in the cytosol. Imidazole-glycerol-3-phosphate synthase (EC 2.4.2.-, 4.1.3.-, 4.3.2.10), encoded by PLE7327_RS14230 and PLE7327_RS12485.
- D-erythro-imidazol-glycerol-phosphate -> H2O + imidazole acetol-phosphate in the cytosol. D-erythro-1-(Imidazol-4-yl)glycerol 3-phosphate hydro-lyase (EC 4.2.1.19), encoded by PLE7327_RS16075.
- H2O + L-histidinol-phosphate -> Phosphate + L-Histidinol in the cytosol. L-Histidinol-phosphate phosphohydrolase (EC 3.1.3.15), encoded by PLE7327_RS14210.
- NAD + L-Histidinol <-> NADH + H+ + L-Histidinal in the cytosol. L-Histidinol:NAD+ oxidoreductase (EC 1.1.1.23), encoded by PLE7327_RS19840 and PLE7327_RS19245.
- H2O + NAD + L-Histidinal -> NADH + 2 H+ + L-Histidine in the cytosol. L-Histidinal:NAD+ oxidoreductase (EC 1.1.1.23), encoded by PLE7327_RS19840 and PLE7327_RS19245.
- H2O + NAD + Imidazole acetaldehyde -> NADH + 2 H+ + 4-Imidazoleacetate in the cytosol. Imidazole acetaldehyde:NAD+ oxidoreductase (EC 1.2.1.3), encoded by PLE7327_RS00780.

Genes: PLE7327_RS22005, PLE7327_RS22180, PLE7327_RS20660, PLE7327_RS14210, PLE7327_RS19840, PLE7327_RS19245, PLE7327_RS16555, PLE7327_RS18545, PLE7327_RS14030, PLE7327_RS14230, PLE7327_RS12485, PLE7327_RS00780, PLE7327_RS16075